# Ubiquinone and other terpenoid-quinone biosynthesis - Bombilactobacillus bombi
KEGG pathway lbm00130
Organism: Bombilactobacillus bombi (Prokaryotes > Bacteria > Bacilli > Bombilactobacillus)
Derived from the reference map by orthology, which does not show that the pathway is active here.
Only part of this genome's gene assignments is listed here.
Class: Metabolism > Metabolism of cofactors and vitamins

Ubiquinone (UQ), also called coenzyme Q, and plastoquinone (PQ) are electron carriers in oxidative phosphorylation and photosynthesis, respectively. The quinoid nucleus of ubiquinone is derived from the shikimate pathway; 4-hydroxybenzoate is directly formed from chorismate in bacteria, while it can be formed from either chorismate or tyrosine in yeast. The following biosynthesis of terpenoid moiety involves reactions of prenylation, decarboxylation, and three hydroxylations alternating with three methylations. The order of these reactions are somewhat different between bacteria and yeast. Phylloquinone (vitamin K1), menaquinone (vitamin K2), and tocopherol (vitamin E) are fat-soluble vitamins. Phylloquinone is a compound present in all photosynthetic plants serving as a cofactor for photosystem I-mediated electron transport. Menaquinone is an obligatory component of the electron-transfer pathway in bacteria.

Menaquinone biosynthesis, chorismate (+ polyprenyl-PP) => menaquinol (module M00116, partly present)
(1) Chorismate <=> Isochorismate (R01717, EC 5.4.4.2). Catalysed by menaquinone-specific isochorismate synthase: DS830_07155.
(2) Isochorismate => 2-Succinyl-5-enolpyruvyl-6-hydroxy-3-cyclohexene-1-carboxylate. Isochorismate + 2-Oxoglutarate <=> 2-Succinyl-5-enolpyruvyl-6-hydroxy-3-cyclohexene-1-carboxylate + CO2 (R08165, EC 2.2.1.9). Catalysed by 2-succinyl-5-enolpyruvyl-6-hydroxy-3-cyclohexene-1-carboxylate synthase: DS830_07160.
(3) 2-Succinyl-5-enolpyruvyl-6-hydroxy-3-cyclohexene-1-carboxylate => (1R,6R)-6-Hydroxy-2-succinylcyclohexa-2,4-diene-1-carboxylate. 2-Succinyl-5-enolpyruvyl-6-hydroxy-3-cyclohexene-1-carboxylate <=> (1R,6R)-6-Hydroxy-2-succinylcyclohexa-2,4-diene-1-carboxylate + Pyruvate (R08166, EC 4.2.99.20). Catalysed by 2-succinyl-6-hydroxy-2,4-cyclohexadiene-1-carboxylate synthase: menH (DS830_07165).
(4) (1R,6R)-6-Hydroxy-2-succinylcyclohexa-2,4-diene-1-carboxylate => 2-Succinylbenzoate. 2-Succinylbenzoate + H2O <=> (1R,6R)-6-Hydroxy-2-succinylcyclohexa-2,4-diene-1-carboxylate (R04031, EC 4.2.1.113). Catalysed by o-succinylbenzoate synthase: menC (DS830_07170).
(5) 2-Succinylbenzoate => 2-Succinylbenzoyl-CoA. ATP + 2-Succinylbenzoate + CoA <=> AMP + Diphosphate + 2-Succinylbenzoyl-CoA (R04030, EC 6.2.1.26). Catalysed by o-succinylbenzoate---CoA ligase: menE (DS830_08455).
(6) 2-Succinylbenzoyl-CoA <=> 1,4-Dihydroxy-2-naphthoyl-CoA. 2-Succinylbenzoyl-CoA <=> 1,4-Dihydroxy-2-naphthoyl-CoA + H2O (R07263, EC 4.1.3.36). Catalysed by naphthoate synthase: DS830_08460.
(7) 1,4-Dihydroxy-2-naphthoyl-CoA => 1,4-Dihydroxy-2-naphthoate. 1,4-Dihydroxy-2-naphthoyl-CoA + H2O <=> 1,4-Dihydroxy-2-naphthoate + CoA (R07262, EC 3.1.2.28). Catalysed by 1,4-dihydroxy-2-naphthoyl-CoA hydrolase: DS830_08465.
(8) 1,4-Dihydroxy-2-naphthoate + all-trans-Polyprenyl diphosphate => Demethylmenaquinol. all-trans-Polyprenyl diphosphate + 1,4-Dihydroxy-2-naphthoate <=> Demethylmenaquinol + Diphosphate + CO2 (R10757, EC 2.5.1.74). Catalysed by 1,4-dihydroxy-2-naphthoate polyprenyltransferase: DS830_07545.
(9) Demethylmenaquinol => Menaquinol. Reaction R09736.

Further reactions
  Phylloquinone => Phylloquinol. Phylloquinone + NADH + H+ <=> Phylloquinol + NAD+ (R03816, EC 1.6.5.2). Catalysed by NAD(P)H dehydrogenase (quinone): DS830_04170, DS830_06475.
  Menaquinone => Menaquinol. Menaquinone + H+ + NADH <=> Menaquinol + NAD+ (R02964, EC 1.6.5.2). Catalysed by NAD(P)H dehydrogenase (quinone): DS830_04170, DS830_06475.
